A KEGG organism pathway
Organism: Neisseria wadsworthii (Prokaryotes > Bacteria > Betaproteobacteria > Neisseria)
Genes are placed on KEGG's reference pathway by orthology. The organism may not use every step.

[Reaction sequence 1]
Step 1: D-Glucose 1-phosphate => dTDP-glucose. dTTP + D-Glucose 1-phosphate <=> Diphosphate + dTDP-glucose (R02328, EC 2.7.7.24). Catalysed by glucose-1-phosphate thymidylyltransferase: rfbA (H3L96_07105).
Step 2: dTDP-glucose => dTDP-4-oxo-6-deoxy-D-glucose. dTDP-glucose <=> dTDP-4-oxo-6-deoxy-D-glucose + H2O (R06513, EC 4.2.1.46). Catalysed by dTDP-glucose 4,6-dehydratase: rfbB (H3L96_07110).
Step 3: dTDP-4-oxo-6-deoxy-D-glucose <=> dTDP-4-dehydro-beta-L-rhamnose (R06514, EC 5.1.3.13). Catalysed by dTDP-4-dehydrorhamnose 3,5-epimerase: rfbC (H3L96_07100).
Step 4: dTDP-4-dehydro-beta-L-rhamnose => dTDP-L-rhamnose. dTDP-L-rhamnose + NADP+ <=> dTDP-4-dehydro-beta-L-rhamnose + NADPH + H+ (R02777, EC 1.1.1.133). Catalysed by dTDP-4-dehydrorhamnose reductase: rfbD (H3L96_09320).

[Compounds on the reference map, across all species]
D-Glucose 1-phosphate; dTDP-4-dehydro-beta-L-rhamnose; dTDP-glucose; dTDP-6-deoxy-beta-L-talose; dTDP-L-rhamnose; dTDP-4-amino-4,6-dideoxy-D-glucose; dTDP-D-glucuronate; dTDP-3,4-dioxo-2,6-dideoxy-D-glucose; dTDP-D-fucose; dTDP-4-dimethylamino-4,6-dideoxy-5-C-methyl-D-allose; dTDP-4-oxo-5-C-methyl-L-rhamnose; dTDP-4-amino-4,6-dideoxy-5-C-methyl-D-allose; dTDP-4-oxo-6-deoxy-D-glucose; dTDP-3-oxo-6-deoxy-D-glucose; dTDP-3-oxo-4,6-dideoxy-D-glucose; dTDP-3-amino-3,4,6-trideoxy-D-glucose; dTDP-D-desosamine; dTDP-6-deoxy-D-allose; dTDP-3-methyl-4-oxo-2,6-dideoxy-L-allose; dTDP-L-mycarose; Maltol; dTDP-L-megosamine; dTDP-L-olivose; dTDP-L-oleandrose; dTDP-4-oxo-2,6-dideoxy-D-glucose; dTDP-3-amino-3,6-dideoxy-D-glucose; dTDP-4-oxo-6-deoxy-D-allose; dTDP-4-oxo-2,6-dideoxy-L-mannose; dTDP-4-oxo-2,6-dideoxy-D-allose; dTDP-D-mycaminose; dTDP-3-amino-2,3,6-trideoxy-4-keto-D-glucose; dTDP-5-dimethyl-L-lyxose; dTDP-3-oxo-2,6-dideoxy-D-glucose; dTDP-2,6-dideoxy-D-kanosamine; dTDP-D-angolosamine; dTDP-4-oxo-2,3,6-trideoxy-D-glucose; dTDP-4-amino-2,3,4,6-tetradeoxy-D-glucose; dTDP-D-forosamine; dTDP-3-methyl-4-oxo-2,6-dideoxy-D-glucose; dTDP-3-amino-3,6-dideoxy-alpha-D-galactopyranose; dTDP-3-dimethylamino-3,6-dideoxy-alpha-D-galactopyranose; dTDP-3-dehydro-6-deoxy-alpha-D-galactopyranose; dTDP-3-acetamido-3,6-dideoxy-alpha-D-galactopyranose; dTDP-alpha-D-fucofuranose; dTDP-3-O-methyl-4-oxo-2,6-dideoxy-L-mannose; dTDP-3-N,N-dimethylamino-2,3,6-trideoxy-4-keto-D-glucose; dTDP-3-N,N-dimethylamino-4-oxo-2,3,6-trideoxy-L-allose; dTDP-4-hydroxyamino-4,6-dideoxy-alpha-D-glucose; dTDP-4-deoxy-4-thio-alpha-D-digitoxose; dTDP-3-O-methyl-beta-L-rhamnose; dTDP-4-oxo-alpha-D-xylose; dTDP-4-oxo-2-deoxy-alpha-D-pentos-2-ene; dTDP-4-oxo-2-deoxy-beta-L-xylose; dTDP-4-amino-2,4-dideoxy-beta-L-xylose; dTDP-4-methylamino-2,4-dideoxy-beta-L-xylose; dTDP-4-ethylamino-3-O-methyl-2,4-dideoxy-L-threo-pentopyranose; dTDP-3-methyl-4-oxo-alpha-D-ribopyranose; dTDP-madurosamine

This pathway is Polyketide sugar unit biosynthesis - Neisseria wadsworthii.
KEGG pathway nwd00523
Class: Metabolism > Metabolism of terpenoids and polyketides

[Modules complete in this genome]
  dTDP-L-Rha biosynthesis, Glc-1P => dTDP-L-Rha (M00793)

[Related pathways]
  Novobiocin biosynthesis; Amino sugar and nucleotide sugar metabolism; Streptomycin biosynthesis
